Organism: Amborella trichopoda
Source: MapMan bin assignment (PLAZA 5.0)

Lactoyl-glutathione lyase (3):
ATR0219G018, ATR0315G002, ATR0794G002

Hydroxy-acyl-glutathione hydrolase (2):
ATR0743G260, ATR1127G175

Glutathione-independent glyoxalase (1):
ATR0618G319

D-lactate dehydrogenase (1):
ATR0697G015

MapMan bin: Cellular respiration > glycolysis > methylglyoxal degradation
Identifier: 2.1.2
Parent bin: Cellular respiration > glycolysis
Child terms with annotated genes: Cellular respiration > glycolysis > methylglyoxal degradation > lactoyl-glutathione lyase (GLX1) (3); Cellular respiration > glycolysis > methylglyoxal degradation > hydroxy-acyl-glutathione hydrolase (GLX2) (2); Cellular respiration > glycolysis > methylglyoxal degradation > glutathione-independent glyoxalase (GLY-III) (1); Cellular respiration > glycolysis > methylglyoxal degradation > D-lactate dehydrogenase (1)
